One subsystem of Gut microbiome atlas model msp_0887, a genome-scale metabolic model of unclassified Lachnospiraceae (metagenomic species pangenome msp_0887): 8 reactions.
The model file names no subsystems; reactions are grouped by the subsystem or pathway that their identifiers have in BiGG, VMH, KEGG or MetaCyc, so a group may be only a fragment of its pathway.

1. UDP-N-acetylmuramoyl-L-alanyl-D-glutamyl-L-lysine:alanyl-D-alanine, EC 6.3.2.10
   ATP + Ala-Ala + UDP-N-acetylmuramoyl-L-alanyl-D-glutamyl-L-lysine => ADP + Phosphate + H+ + UDP-N-acetylmuramoyl-L-alanyl-D-glutamyl-L-lysyl-D-alanyl-D-alanine  (cytosol)

2. UDP-N-acetylmuramoyl-L-alanyl-D-glutamyl-L-lysine:alanyl-D-alanine, EC 6.3.2.10
   ATP + Ala-Ala + UDP-N-acetylmuramoyl-L-alanyl-gamma-D-glutamyl-L-lysine => ADP + Phosphate + H+ + UDPMurAc(oyl-L-Ala-D-gamma-Glu-L-Lys-D-Ala-D-Ala)  (cytosol)

3. UDPMurAc(oyl-L-Ala-D-gamma-Glu-L-Lys-D-Ala-D-Ala):undecaprenyl-, EC 2.7.8.13
   Undecaprenylphosphate + UDPMurAc(oyl-L-Ala-D-gamma-Glu-L-Lys-D-Ala-D-Ala) <=> UMP + MurAc(oyl-L-Ala-D-gamma-Glu-L-Lys-D-Ala-D-Ala)-diphospho- undecaprenol  (cytosol)

4. UDPMurAc(oyl-L-Ala-D-gamma-Glu-L-Lys-D-Ala-D-Ala):undecaprenyl-, EC 2.7.8.13
   Undecaprenylphosphate + UDP-N-acetylmuramoyl-L-alanyl-D-glutamyl-6-carboxy-L-lysyl-D-alanyl- D-alanine <=> UMP + Undecaprenyl-diphospho-N-acetylmuramoyl-L-alanyl-D-glutamyl-meso-2-6-diaminopimeloyl-D-alanyl-D-alanine  (cytosol)

5. UDP-N-acetylglucosamine-N-acetylmuramyl-(pentapeptide)pyrophosphoryl-undecaprenol N-acetylglucosamine transferase, EC 2.4.1.227
   UDP-N-acetylglucosamine + Undecaprenyl-diphospho-N-acetylmuramoyl-L-alanyl-D-glutamyl-meso-2-6-diaminopimeloyl-D-alanyl-D-alanine <=> UDP + Undecaprenyl-diphospho-N-acetylmuramoyl--N-acetylglucosamine-L-ala-D-glu-meso-2-6-diaminopimeloyl-D-ala-D-ala  (cytosol)

6. UDP-N-acetylglucosamine-N-acetylmuramyl-(pentapeptide)pyrophosphoryl-undecaprenol N-acetylglucosamine transferase, EC 2.4.1.227
   UDP-N-acetylglucosamine + MurAc(oyl-L-Ala-D-gamma-Glu-L-Lys-D-Ala-D-Ala)-diphospho- undecaprenol <=> UDP + Undecaprenyl-diphospho-N-acetylmuramoyl-(N-acetylglucosamine)-L-alanyl-gamma-D-glutamyl-L-lysyl-D-alanyl-D-alanine  (cytosol)

7. Undecaprenyl-diphospho-N-acetylmuramoyl-(N-acetylglucosamine)-, EC 6.3.1.2
   ATP + NH3 + Undecaprenyl-diphospho-N-acetylmuramoyl-(N-acetylglucosamine)-L-alanyl-gamma-D-glutamyl-L-lysyl-D-alanyl-D-alanine => ADP + Phosphate + H+ + Undecaprenyl-diphospho-N-acetylmuramoyl-(N-acetylglucosamine)-L-alanyl-D-isoglutaminyl-L-lysyl-D-alanyl-D-alanine  (cytosol)

8. Undecaprenyl-diphosphate phosphohydrolase, EC 3.6.1.27
   H2O + Bactoprenyl diphosphate => Phosphate + H+ + Undecaprenylphosphate  (cytosol)

Subsystem: Peptidoglycan biosynthesis